# ABC transporters - Roseovarius pelagicus
KEGG pathway rpel02010
Organism: Roseovarius pelagicus (Prokaryotes > Bacteria > Alphaproteobacteria > Roseovarius)
Projected from a reference pathway through KEGG orthologs, so not all of it need apply to this organism.
Class: Environmental Information Processing > Membrane transport

The ATP-binding cassette (ABC) transporters form one of the largest known protein families, and are widespread in bacteria, archaea, and eukaryotes. They couple ATP hydrolysis to active transport of a wide variety of substrates such as ions, sugars, lipids, sterols, peptides, proteins, and drugs. The structure of a prokaryotic ABC transporter usually consists of three components; typically two integral membrane proteins each having six transmembrane segments, two peripheral proteins that bind and hydrolyze ATP, and a periplasmic (or lipoprotein) substrate-binding protein. Many of the genes for the three components form operons as in fact observed in many bacterial and archaeal genomes. On the other hand, in a typical eukaryotic ABC transporter, the membrane spanning protein and the ATP-binding protein are fused, forming a multi-domain protein with the membrane-spanning domain (MSD) and the nucleotide-binding domain (NBD).

Interactions and regulation (reference wiring, genes placed by orthology)
- Orthophosphate is linked to the complex of pstB + pstA + pstC + N7U68_02630 [pstS]/N7U68_12435 [pstS] (relation type not given).
- Tungstate is linked to the complex of N7U68_10045 [tupC] + N7U68_10050 [tupB] + N7U68_03695 [tupA] (relation type not given).
- Orthophosphoric monoester is linked to the complex of phnC + phnE/N7U68_09785 [phnE] + phnD/N7U68_09800 [phnD] (relation type not given).
- Capsular polysaccharide is linked to the complex of N7U68_11880 [kpsM] + N7U68_10340 [kpsT]/N7U68_11870 [kpsT] + N7U68_10345 [kpsE]/N7U68_11875 [kpsE] (relation type not given).
- Taurine is linked to the complex of N7U68_14690 [tauB] + N7U68_14695 [tauA] (relation type not given).
- 4-Amino-5-hydroxymethyl-2-methylpyrimidine/N-Formyl-4-amino-5-aminomethyl-2-methylpyrimidine is linked to the complex of N7U68_17285 [thiZ] + N7U68_17280 [thiX] + N7U68_17295 [thiY] (relation type not given).
- Spermidine/Putrescine is linked to the complex of N7U68_06640 [potA] group (N7U68_06640 [potA], N7U68_06685 [potA], N7U68_11315 [potA], N7U68_19290 [potA]) + N7U68_06505 [potB] group (N7U68_06505 [potB], N7U68_06655 [potB], N7U68_06680 [potB], N7U68_11320 [potB], N7U68_19285 [potB]) + N7U68_06500 [potC] group (N7U68_06500 [potC], N7U68_06650 [potC], N7U68_06675 [potC], N7U68_11325 [potC], N7U68_19280 [potC]) + N7U68_01625 [potD] group (N7U68_01625 [potD], N7U68_06510 [potD], N7U68_06645 [potD], N7U68_06690 [potD], N7U68_11310 [potD], N7U68_19275 [potD]) (relation type not given).
- Fe3+ is linked to the complex of N7U68_02335 [afuC] + N7U68_03920 [afuB]/N7U68_18135 [afuB] + N7U68_03935 [afuA]/N7U68_15555 [afuA] (relation type not given).
- Molybdate is linked to the complex of modC + modB + modA (relation type not given).
- L-Amino acid is linked to the complex of N7U68_03910 [aapP]/N7U68_09260 [aapP]/N7U68_14980 [aapP] + N7U68_09265 [aapM]/N7U68_14985 [aapM] + N7U68_09270 [aapQ]/N7U68_14990 [aapQ] + N7U68_09275 [aapJ]/N7U68_14995 [aapJ] (relation type not given).
- Lipoprotein is linked to the complex of N7U68_05255 [lolD] + N7U68_05260 [lolC_E_F] (relation type not given).
- Putrescine is linked to the complex of N7U68_11130 [potI] + N7U68_11120 [potG] + N7U68_11115 [potF] + N7U68_11125 [potH] (relation type not given).
- S-Methyl-L-cysteine is linked to the complex of N7U68_09405 [yxeO] + N7U68_09400 [yxeN] + N7U68_09395 [yxeM] (relation type not given).
- Lipopolysaccharide is linked to the complex of lptB + lptG + lptF (relation type not given).
- Heme is linked to the complex of ccmA + ccmB + N7U68_16900 [ccmC] (relation type not given).
- Betaine/Choline/L-Proline is linked to the complex of N7U68_00120 [proV] group (N7U68_00120 [proV], N7U68_01965 [proV], N7U68_03650 [proV], N7U68_09095 [proV], N7U68_11505 [proV], N7U68_15790 [proV], N7U68_17480 [proV]) + N7U68_00125 [proW] group (N7U68_00125 [proW], N7U68_01960 [proW], N7U68_03645 [proW], N7U68_09100 [proW], N7U68_11510 [proW], N7U68_15785 [proW], N7U68_17485 [proW]) + proX group (proX, N7U68_00115 [proX], N7U68_01970 [proX], N7U68_03655 [proX], N7U68_09105 [proX], N7U68_15795 [proX]) (relation type not given).
- Hydroxyproline is linked to the complex of N7U68_02690 [lhpP] + N7U68_02695 [lhpM] + N7U68_02705 [lhpO] + N7U68_02700 [lhpN] (relation type not given).
- L-Valine/L-Leucine/L-Isoleucine is linked to the complex of N7U68_01090 [livF] group (N7U68_01090 [livF], N7U68_02835 [livF], N7U68_05650 [livF], N7U68_11795 [livF], N7U68_13115 [livF], N7U68_13190 [livF], N7U68_14275 [livF], N7U68_15885 [livF], N7U68_18215 [livF]) + N7U68_01095 [livG] group (N7U68_01095 [livG], N7U68_02840 [livG], N7U68_05655 [livG], N7U68_11790 [livG], N7U68_13110 [livG], N7U68_13185 [livG], N7U68_14245 [livG], N7U68_15880 [livG], N7U68_18220 [livG]) + N7U68_01100 [livM] group (N7U68_01100 [livM], N7U68_02845 [livM], N7U68_05640 [livM], N7U68_11785 [livM], N7U68_13110 [livG], N7U68_13185 [livG], N7U68_14265 [livM], N7U68_15870 [livM]) + N7U68_01105 [livH] group (N7U68_01105 [livH], N7U68_02850 [livH], N7U68_05645 [livH], N7U68_11780 [livH], N7U68_13105 [livH], N7U68_13180 [livH], N7U68_14250 [livH], N7U68_15875 [livH], N7U68_18230 [livH]) + N7U68_00005 [livK] group (N7U68_00005 [livK], N7U68_02855 [livK], N7U68_05660 [livK], N7U68_11910 [livK], N7U68_13100 [livK], N7U68_13175 [livK], N7U68_14270 [livK], N7U68_14775 [livK], N7U68_15890 [livK], N7U68_18235 [livK]) (relation type not given).
- Urea is linked to the complex of urtE + urtD + urtC + urtB + N7U68_14740 [urtA] (relation type not given).
- Phospholipid is linked to the complex of N7U68_02410 [mlaF] + N7U68_02415 [mlaE] + N7U68_09355 [mlaC] + mlaD (relation type not given).
- Adenosine/Inosine/Uridine is linked to the complex of N7U68_01915 [bmpA]/N7U68_10400 [bmpA]/N7U68_19320 [bmpA] + N7U68_01900 [nupC]/N7U68_10380 [nupC]/N7U68_19325 [nupC] + N7U68_01910 [nupA]/N7U68_10395 [nupA]/N7U68_19335 [nupA] + N7U68_01905 [nupB]/N7U68_10390 [nupB]/N7U68_19330 [nupB] (relation type not given).
- Zinc cation is linked to the complex of N7U68_11765 [znuC] + N7U68_11760 [znuB] + N7U68_11775 [znuA] (relation type not given).
- Fe2+/Manganese is linked to the complex of N7U68_06395 [sitB] + N7U68_06405 [sitD] + N7U68_06400 [sitC] + N7U68_06390 [sitA] (relation type not given).
- Biotin is linked to the complex of N7U68_13815 [bioN] + N7U68_13810 [bioM] + N7U68_13820 [bioY] (relation type not given).
- Biotin is linked to N7U68_13820 [bioY] (relation type not given).
- Glycerol is linked to the complex of N7U68_02265 [glpS] + N7U68_02280 [glpQ] + N7U68_02275 [glpP] + N7U68_02260 [glpV] + N7U68_02270 [glpT] (relation type not given).

Genes
- N7U68_00005: ABC transporter substrate-binding protein [K01999]
- N7U68_00115: ABC transporter substrate-binding protein [K02002]
- N7U68_00120: ATP-binding cassette domain-containing protein [K02000; EC 7.6.2.9]
- N7U68_00125: ABC transporter permease subunit [K02001]
- N7U68_01090: ABC transporter ATP-binding protein [K01996]
- N7U68_01095: ABC transporter ATP-binding protein [K01995]
- N7U68_01100: branched-chain amino acid ABC transporter permease [K01998]
- N7U68_01105: branched-chain amino acid ABC transporter permease [K01997]
- N7U68_01625: extracellular solute-binding protein [K11069]
- N7U68_01900: ABC transporter permease [K23536]
- N7U68_01905: ABC transporter permease [K23535]
- N7U68_01910: ABC transporter ATP-binding protein [K23537]
- N7U68_01915: BMP family protein [K07335]
- N7U68_01960: ABC transporter permease subunit [K02001]
- N7U68_01965: betaine/proline/choline family ABC transporter ATP-binding protein [K02000; EC 7.6.2.9]
- N7U68_01970: ABC transporter substrate-binding protein [K02002]
- N7U68_02260: ABC transporter substrate-binding protein [K17321]
- N7U68_02265: ABC transporter ATP-binding protein [K17324]
- N7U68_02270: ABC transporter ATP-binding protein [K17325]
- N7U68_02275: sugar ABC transporter permease [K17322]
- N7U68_02280: carbohydrate ABC transporter permease [K17323]
- N7U68_02335: ABC transporter ATP-binding protein [K02010; EC 7.2.2.7]
- N7U68_02410: ATP-binding cassette domain-containing protein [K02065]
- N7U68_02415: ABC transporter permease [K02066]
- N7U68_02630: substrate-binding domain-containing protein [K02040]
- pstC (N7U68_02635): phosphate ABC transporter permease subunit PstC [K02037]
- pstA (N7U68_02640): phosphate ABC transporter permease PstA [K02038]
- pstB (N7U68_02645): phosphate ABC transporter ATP-binding protein PstB [K02036; EC 7.3.2.1]
- N7U68_02690: transporter substrate-binding domain-containing protein [K23061]
- N7U68_02695: amino acid ABC transporter permease [K23062]
- N7U68_02700: amino acid ABC transporter permease [K23063]
- N7U68_02705: amino acid ABC transporter ATP-binding protein [K23064; EC 7.4.2.1]
- N7U68_02835: ABC transporter ATP-binding protein [K01996]
- N7U68_02840: ABC transporter ATP-binding protein [K01995]
- N7U68_02845: branched-chain amino acid ABC transporter permease [K01998]
- N7U68_02850: branched-chain amino acid ABC transporter permease [K01997]
- N7U68_02855: ABC transporter substrate-binding protein [K01999]
- lptF (N7U68_03535): LPS export ABC transporter permease LptF [K07091]
- lptG (N7U68_03540): LPS export ABC transporter permease LptG [K11720]
- N7U68_03645: ABC transporter permease subunit [K02001]
- N7U68_03650: betaine/proline/choline family ABC transporter ATP-binding protein [K02000; EC 7.6.2.9]
- N7U68_03655: ABC transporter substrate-binding protein [K02002]
- N7U68_03695: substrate-binding domain-containing protein [K05772]
- N7U68_03910: amino acid ABC transporter ATP-binding protein [K09972; EC 7.4.2.1]
- N7U68_03920: putative 2-aminoethylphosphonate ABC transporter permease subunit [K02011]
- N7U68_03935: putative 2-aminoethylphosphonate ABC transporter substrate-binding protein [K02012]
- N7U68_05255: ABC transporter ATP-binding protein [K09810; EC 7.6.2.-]
- N7U68_05260: lipoprotein-releasing ABC transporter permease subunit [K09808]
- N7U68_05640: branched-chain amino acid ABC transporter permease [K01998]
- N7U68_05645: branched-chain amino acid ABC transporter permease [K01997]
- N7U68_05650: ABC transporter ATP-binding protein [K01996]
- N7U68_05655: ABC transporter ATP-binding protein [K01995]
- N7U68_05660: ABC transporter substrate-binding protein [K01999]
- phnE (N7U68_05730): phosphonate ABC transporter, permease protein PhnE [K02042]
- phnE (N7U68_05735): phosphonate ABC transporter, permease protein PhnE [K02042]
- phnC (N7U68_05740): phosphonate ABC transporter ATP-binding protein [K02041; EC 7.3.2.2]
- phnD (N7U68_05745): phosphate/phosphite/phosphonate ABC transporter substrate-binding protein [K02044]
- N7U68_06390: metal ABC transporter substrate-binding protein [K11604]
- N7U68_06395: manganese/iron ABC transporter ATP-binding protein [K11607]
- N7U68_06400: metal ABC transporter permease [K11605]
- N7U68_06405: metal ABC transporter permease [K11606]
- N7U68_06500: ABC transporter permease [K11070]
- N7U68_06505: ABC transporter permease [K11071]
- N7U68_06510: extracellular solute-binding protein [K11069]
- N7U68_06640: ABC transporter ATP-binding protein [K11072; EC 7.6.2.11]
- N7U68_06645: extracellular solute-binding protein [K11069]
- N7U68_06650: ABC transporter permease [K11070]
- N7U68_06655: ABC transporter permease [K11071]
- N7U68_06675: ABC transporter permease [K11070]
- N7U68_06680: ABC transporter permease [K11071]
- N7U68_06685: ABC transporter ATP-binding protein [K11072; EC 7.6.2.11]
- N7U68_06690: extracellular solute-binding protein [K11069]
- N7U68_06865: ABC transporter ATP-binding protein/permease [K18893]
- N7U68_08120: ABC transporter ATP-binding protein [K13896]
- N7U68_08125: ABC transporter permease [K13895]
- N7U68_08130: microcin C ABC transporter permease YejB [K13894]
- N7U68_08135: extracellular solute-binding protein [K13893]
- N7U68_08540: cell division protein FtsX [K09811]
- N7U68_08545: ATP-binding cassette domain-containing protein [K09812]
- N7U68_09095: glycine betaine/L-proline ABC transporter ATP-binding protein [K02000; EC 7.6.2.9]
- N7U68_09100: proline/glycine betaine ABC transporter permease [K02001]
- N7U68_09105: ABC transporter substrate-binding protein [K02002]
- N7U68_09260: amino acid ABC transporter ATP-binding protein [K09972; EC 7.4.2.1]
- N7U68_09265: amino acid ABC transporter permease [K09971]
- N7U68_09270: ABC transporter permease subunit [K09970]
- N7U68_09275: amino acid ABC transporter substrate-binding protein [K09969]
- N7U68_09345: type I secretion system permease/ATPase [K12536]
- N7U68_09355: ABC transporter substrate-binding protein [K07323]
- N7U68_09395: amino acid ABC transporter substrate-binding protein [K16961]
- N7U68_09400: amino acid ABC transporter permease [K16962]
- N7U68_09405: amino acid ABC transporter ATP-binding protein [K16963]
- N7U68_09785: ABC transporter permease subunit [K02042]
- phnE (N7U68_09790): phosphonate ABC transporter, permease protein PhnE [K02042]
- phnC (N7U68_09795): phosphonate ABC transporter ATP-binding protein [K02041; EC 7.3.2.2]
- N7U68_09800: phosphate/phosphite/phosphonate ABC transporter substrate-binding protein [K02044]
- N7U68_10045: energy-coupling factor ABC transporter ATP-binding protein [K06857; EC 7.3.2.6]
- N7U68_10050: ABC transporter permease [K05773]
- N7U68_10340: ATP-binding cassette domain-containing protein [K09689; EC 7.6.2.12]
- N7U68_10345: capsule biosynthesis protein [K10107]
- N7U68_10380: ABC transporter permease [K23536]
- N7U68_10390: ABC transporter permease [K23535]
- N7U68_10395: ABC transporter ATP-binding protein [K23537]
- N7U68_10400: BMP family ABC transporter substrate-binding protein [K07335]
- N7U68_11115: polyamine ABC transporter substrate-binding protein [K11073]
- N7U68_11120: ABC transporter ATP-binding protein [K11076; EC 7.6.2.16]
- N7U68_11125: ABC transporter permease subunit [K11075]
- N7U68_11130: ABC transporter permease [K11074]
- N7U68_11310: PotD/PotF family extracellular solute-binding protein [K11069]
- N7U68_11315: ABC transporter ATP-binding protein [K11072; EC 7.6.2.11]
- N7U68_11320: ABC transporter permease [K11071]
- N7U68_11325: ABC transporter permease [K11070]
- N7U68_11505: glycine betaine/L-proline ABC transporter ATP-binding protein [K02000; EC 7.6.2.9]
- N7U68_11510: proline/glycine betaine ABC transporter permease [K02001]
- proX (N7U68_11515): glycine betaine/L-proline ABC transporter substrate-binding protein ProX [K02002]
- N7U68_11760: metal ABC transporter permease [K09816]
- N7U68_11765: metal ABC transporter ATP-binding protein [K09817; EC 7.2.2.20]
- N7U68_11775: zinc ABC transporter substrate-binding protein [K09815]
- N7U68_11780: branched-chain amino acid ABC transporter permease [K01997]
- N7U68_11785: branched-chain amino acid ABC transporter permease [K01998]
- N7U68_11790: ABC transporter ATP-binding protein [K01995]
- N7U68_11795: ABC transporter ATP-binding protein [K01996]
- N7U68_11870: ABC transporter ATP-binding protein [K09689; EC 7.6.2.12]
- N7U68_11875: capsule biosynthesis protein [K10107]
- N7U68_11880: ABC transporter permease [K09688]
- N7U68_11910: ABC transporter substrate-binding protein [K01999]
- N7U68_12435: phosphate ABC transporter substrate-binding/OmpA family protein [K02040]
- lptB (N7U68_12770): LPS export ABC transporter ATP-binding protein [K06861; EC 7.5.2.5]
- N7U68_13100: ABC transporter substrate-binding protein [K01999]
- N7U68_13105: branched-chain amino acid ABC transporter permease [K01997]
- N7U68_13110: branched-chain amino acid ABC transporter ATP-binding protein/permease [K01995, K01998]
- N7U68_13115: ABC transporter ATP-binding protein [K01996]
- N7U68_13175: ABC transporter substrate-binding protein [K01999]
- N7U68_13180: branched-chain amino acid ABC transporter permease [K01997]
- N7U68_13185: branched-chain amino acid ABC transporter ATP-binding protein/permease [K01995, K01998]
- N7U68_13190: ABC transporter ATP-binding protein [K01996]
- N7U68_13810: energy-coupling factor ABC transporter ATP-binding protein [K16784; EC 7.6.2.-]
- N7U68_13815: energy-coupling factor transporter transmembrane protein EcfT [K16783]
- N7U68_13820: biotin transporter BioY [K03523]
- N7U68_14245: ABC transporter ATP-binding protein [K01995]
- N7U68_14250: branched-chain amino acid ABC transporter permease [K01997]
- N7U68_14265: branched-chain amino acid ABC transporter permease [K01998]
- N7U68_14270: ABC transporter substrate-binding protein [K01999]
- N7U68_14275: ABC transporter ATP-binding protein [K01996]
- N7U68_14675: ABC transporter ATP-binding protein/permease [K11085; EC 7.5.2.6]
- N7U68_14690: ABC transporter ATP-binding protein [K10831; EC 7.6.2.7]
- N7U68_14695: ABC transporter substrate-binding protein [K15551]
- N7U68_14740: transporter substrate-binding domain-containing protein [K11959]
- urtB (N7U68_14745): urea ABC transporter permease subunit UrtB [K11960]
- urtC (N7U68_14750): urea ABC transporter permease subunit UrtC [K11961]
- urtD (N7U68_14755): urea ABC transporter ATP-binding protein UrtD [K11962]
- urtE (N7U68_14760): urea ABC transporter ATP-binding subunit UrtE [K11963]
- N7U68_14775: transporter substrate-binding domain-containing protein [K01999]
- N7U68_14980: amino acid ABC transporter ATP-binding protein [K09972; EC 7.4.2.1]
- N7U68_14985: amino acid ABC transporter permease [K09971]
- N7U68_14990: ABC transporter permease subunit [K09970]
- N7U68_14995: amino acid ABC transporter substrate-binding protein [K09969]
- N7U68_15555: extracellular solute-binding protein [K02012]
- N7U68_15785: ABC transporter permease subunit [K02001]
- N7U68_15790: betaine/proline/choline family ABC transporter ATP-binding protein [K02000; EC 7.6.2.9]
- N7U68_15795: ABC transporter substrate-binding protein [K02002]
- N7U68_15870: branched-chain amino acid ABC transporter permease [K01998]
- N7U68_15875: branched-chain amino acid ABC transporter permease [K01997]
- N7U68_15880: ABC transporter ATP-binding protein [K01995]
- N7U68_15885: ABC transporter ATP-binding protein [K01996]
- N7U68_15890: amino acid ABC transporter substrate-binding protein [K01999]
- ccmA (N7U68_16890): heme ABC exporter ATP-binding protein CcmA [K02193; EC 7.6.2.5]
- ccmB (N7U68_16895): heme exporter protein CcmB [K02194]
- N7U68_16900: heme ABC transporter permease [K02195]
- ccmD (N7U68_16905): heme exporter protein CcmD [K02196]
- N7U68_17280: ABC transporter permease [K15599]
- N7U68_17285: ABC transporter ATP-binding protein [K15600]
- N7U68_17295: ABC transporter substrate-binding protein [K15598]
- N7U68_17480: glycine betaine/L-proline ABC transporter ATP-binding protein [K02000; EC 7.6.2.9]
- N7U68_17485: ABC transporter permease subunit [K02001]
- proX (N7U68_17490): glycine betaine/L-proline ABC transporter substrate-binding protein ProX [K02002]
- modA (N7U68_18090): molybdate ABC transporter substrate-binding protein [K02020]
- modB (N7U68_18095): molybdate ABC transporter permease subunit [K02018]
- modC (N7U68_18100): molybdenum ABC transporter ATP-binding protein [K02017; EC 7.3.2.5]
- N7U68_18135: iron ABC transporter permease [K02011]
- mlaD (N7U68_18160): outer membrane lipid asymmetry maintenance protein MlaD [K02067]
- N7U68_18215: ABC transporter ATP-binding protein [K01996]
- N7U68_18220: ABC transporter ATP-binding protein [K01995]
- N7U68_18230: branched-chain amino acid ABC transporter permease [K01997]
- N7U68_18235: substrate-binding protein [K01999]
- N7U68_18945: ABC transporter ATP-binding protein/permease [K24821]
- N7U68_19275: extracellular solute-binding protein [K11069]
- N7U68_19280: ABC transporter permease [K11070]
- N7U68_19285: ABC transporter permease [K11071]
- N7U68_19290: ABC transporter ATP-binding protein [K11072; EC 7.6.2.11]
- N7U68_19320: BMP family ABC transporter substrate-binding protein [K07335]
- N7U68_19325: ABC transporter permease [K23536]
- N7U68_19330: ABC transporter permease [K23535]
- N7U68_19335: ABC transporter ATP-binding protein [K23537]
- N7U68_19735: ATP-binding cassette domain-containing protein [K12541]

Compounds on the reference map, across all species
Orthophosphate; L-Glutamate; D-Glucose; Heme; Manganese; Glycine; Zinc cation; L-Alanine; L-Lysine; L-Aspartate; Glutathione; Sulfate; L-Arginine; L-Glutamine; L-Serine; Copper; L-Ornithine; L-Phenylalanine; Urea; Nitrite; Sucrose; sn-Glycerol 3-phosphate; D-Fructose; Oligopeptide; Dipeptide; Choline; Glycerol; Biotin; D-Ribose; L-Leucine; Putrescine; L-Histidine; myo-Inositol; N-Acetyl-D-glucosamine; L-Proline; L-Amino acid; D-Mannose; Cobalt ion; D-Xylose; L-Valine; Cellobiose; L-Threonine; Maltose; Adenosine; Lactose; Nitrate; Taurine; Riboflavin; L-Arabinose; HCO3-; Nickel; Inosine; Uridine; Spermidine; Thiosulfate; Deoxyguanosine; D-Galacturonate; Lipopolysaccharide; Thiamine; Xylitol; Guanosine; Mannitol; L-Isoleucine; 5-Aminolevulinate; Pectate; Cytidine; Carnitine; L-Cystine; Raffinose; Erythritol; Deoxyuridine; Deoxyadenosine; Betaine; D-Sorbitol; D-Methionine; Phospholipid; Deoxycytidine; Choline sulfate; Cyclomaltodextrin; alpha,alpha-Trehalose; Orthophosphoric monoester; Hydroxyproline; Inositol 1-phosphate; 4-Trimethylammoniobutanoate; 4-Amino-5-hydroxymethyl-2-methylpyrimidine; Sodium cation; Cyanate; D-Allose; Phthalate; Xylobiose; Bacitracin; Chitobiose; Nopaline; D-Rhamnose; Xanthosine; Lipoprotein; Maltotriose; Maltodextrin; Oleandomycin; Isomaltotriose; Digalacturonate; 2-Aminoethylphosphonate; Galactose oligosaccharide; Methyl beta-D-galactoside; (E)-4-(Trimethylammonio)but-2-enoate; Octopine; Ciprofloxacin; Melibiose; Deoxyinosine; Vitamin B12; Fe(III)hydroxamate; Fe(III)dicitrate; Fe-enterobactin; Molybdate; Norfloxacin; Capsular polysaccharide; Lipo-oligosaccharide; Teichoic acid; Hemine; Sparfloxacin; Moxifloxacin; Polymyxin B; Colistin sulfate; Fe2+; Fe3+; Alkanesulfonate; Coelichelin; AI-2; Mannopine; Nickel(2+); N-Formyl-4-amino-5-aminomethyl-2-methylpyrimidine; alpha-1,5-L-Arabinobiose; alpha-1,5-L-Arabinotriose; alpha-1,5-L-Arabinotetraose; Aldotetraouronic acid; Tungstate; D-Galactofuranose; S-Methyl-L-cysteine; Maltotetraose
